Vitamin B6 metabolism - Amycolatopsis orientalis
KEGG pathway aori00750
Organism: Amycolatopsis orientalis (Prokaryotes > Bacteria > Actinomycetota > Amycolatopsis)
Derived from the reference map by orthology, which does not show that the pathway is active here.
Class: Metabolism > Metabolism of cofactors and vitamins

Reactions:
  2-Oxo-3-hydroxy-4-phosphobutanoate <=> O-Phospho-4-hydroxy-L-threonine. O-Phospho-4-hydroxy-L-threonine + 2-Oxoglutarate <=> 2-Oxo-3-hydroxy-4-phosphobutanoate + L-Glutamate (R05085, EC 2.6.1.52). Catalysed by phosphoserine aminotransferase: SD37_04220.
  Pyridoxine phosphate => Pyridoxal phosphate. Pyridoxine phosphate + Oxygen <=> Hydrogen peroxide + Pyridoxal phosphate (R00278, EC 1.4.3.5). Catalysed by pyridoxamine 5'-phosphate oxidase: SD37_41700, SD37_04380.
  D-Ribose 5-phosphate + D-Glyceraldehyde 3-phosphate + L-Glutamine => Pyridoxal phosphate. D-Ribose 5-phosphate + D-Glyceraldehyde 3-phosphate + L-Glutamine <=> Pyridoxal phosphate + L-Glutamate + 3 H2O + Orthophosphate (R10089, EC 4.3.3.6). Catalysed by pyridoxal 5'-phosphate synthase pdxS subunit: SD37_22765; pyridoxal 5'-phosphate synthase pdxT subunit: SD37_22665.
  O-Phospho-4-hydroxy-L-threonine => 4-Hydroxy-L-threonine. O-Phospho-4-hydroxy-L-threonine + H2O <=> 4-Hydroxy-L-threonine + Orthophosphate (R05086, EC 4.2.3.1). Catalysed by threonine synthase: SD37_31075, SD37_07505.
  Pyridoxine <=> Pyridoxal. Pyridoxine + NADP+ <=> Pyridoxal + NADPH + H+ (R01708, EC 1.1.1.65). Catalysed by pyridoxine 4-dehydrogenase: SD37_27220, SD37_33585, SD37_34705, SD37_41550, SD37_17210.
  Pyridoxine <=> Pyridoxal. Pyridoxine + Oxygen <=> Pyridoxal + Hydrogen peroxide (R01711, EC 1.4.3.5). Catalysed by pyridoxamine 5'-phosphate oxidase: SD37_41700, SD37_04380.
  Pyridoxamine phosphate => Pyridoxal phosphate. Pyridoxamine phosphate + H2O + Oxygen <=> Pyridoxal phosphate + Ammonia + Hydrogen peroxide (R00277, EC 1.4.3.5). Catalysed by pyridoxamine 5'-phosphate oxidase: SD37_41700, SD37_04380.
  Pyridoxamine <=> Pyridoxal. Pyridoxamine + H2O + Oxygen <=> Pyridoxal + Ammonia + Hydrogen peroxide (R01710, EC 1.4.3.5). Catalysed by pyridoxamine 5'-phosphate oxidase: SD37_41700, SD37_04380.

Modules complete in this genome:
  Pyridoxal phosphate biosynthesis, R5P + glyceraldehyde-3P + glutamine => pyridoxal-P (M00916)
